UMP biosynthesis via de novo pathway in Polynucleobacter duraquae

Class: Pyrimidine metabolism. Proteins placed by automatic annotation (unreviewed entries).

Sub-pathway: (S)-dihydroorotate from bicarbonate
Step 1 of 3: carbamoyl-phosphate synthase (glutamine-hydrolyzing) (EC 6.3.5.5); glutaminase (EC 3.5.1.2). Genes: carA (CL55_00007830, A0A0E3ZL18)
  hydrogencarbonate + L-glutamine + 2 ATP + H2O = carbamoyl phosphate + L-glutamate + 2 ADP + phosphate + 2 H(+) [RHEA:18633]
  L-glutamine + H2O = L-glutamate + NH4(+) [RHEA:15889]
Step 1 of 3: carbamoyl-phosphate synthase (glutamine-hydrolyzing) (EC 6.3.5.5); carbamoyl-phosphate synthase (ammonia) (EC 6.3.4.16). Genes: carB (CL55_00007840, A0A0E3ZJL0)
  hydrogencarbonate + L-glutamine + 2 ATP + H2O = carbamoyl phosphate + L-glutamate + 2 ADP + phosphate + 2 H(+) [RHEA:18633]
  hydrogencarbonate + NH4(+) + 2 ATP = carbamoyl phosphate + 2 ADP + phosphate + 2 H(+) [RHEA:18029]
Step 2 of 3: aspartate carbamoyltransferase (EC 2.1.3.2). Genes: pyrB (CL55_00002510, A0A0E3UZP5)
  carbamoyl phosphate + L-aspartate = N-carbamoyl-L-aspartate + phosphate + H(+) [RHEA:20013]
Step 3 of 3: dihydroorotase (EC 3.5.2.3). Genes: pyrC (CL55_00018730, A0A0E3ZNJ7)
  (S)-dihydroorotate + H2O = N-carbamoyl-L-aspartate + H(+) [RHEA:24296]

Sub-pathway: orotate from (S)-dihydroorotate (quinone route)
Step 1 of 1: dihydroorotate dehydrogenase (quinone) (EC 1.3.5.2). Genes: pyrD (CL55_00011410, A0A0E3V0R1)
  (S)-dihydroorotate + a quinone = orotate + a quinol [RHEA:30187]

Sub-pathway: UMP from orotate
Step 1 of 2: orotate phosphoribosyltransferase (EC 2.4.2.10). Genes: pyrE (CL55_00019920, A0A0E3ZN55)
  orotidine 5'-phosphate + diphosphate = orotate + 5-phospho-alpha-D-ribose 1-diphosphate [RHEA:10380]
Step 2 of 2: orotidine-5'-phosphate decarboxylase (EC 4.1.1.23). Genes: pyrF (CL55_00002240, A0A0E3ZJW6)
  orotidine 5'-phosphate + H(+) = UMP + CO2 [RHEA:11596]
